Gluconeogenesis in Bifidobacterium vansinderenii

Class: Carbohydrate biosynthesis. Proteins placed by automatic annotation (unreviewed entries).

Member: glucose-6-phosphate isomerase (EC 5.3.1.9). Genes: pgi (Tam10B_1035, A0A229VYK0)
  alpha-D-glucose 6-phosphate = beta-D-fructose 6-phosphate [RHEA:11816]
Member: triose-phosphate isomerase (EC 5.3.1.1). Genes: tpiA (Tam10B_0293, A0A229W0C4), tpiA (Tam10B_0176, A0A229W122)
  D-glyceraldehyde 3-phosphate = dihydroxyacetone phosphate [RHEA:18585]
